Organism: Gluconacetobacter johannae. Proteins placed by automatic annotation (unreviewed entries).

Sub-pathway: AMP from ADP
Step 1 of 1: adenylate kinase (EC 2.7.4.3). Genes: adk (HLH21_05320, A0A7W4P4R0)
  AMP + ATP = 2 ADP [RHEA:12973]

Sub-pathway: AMP from adenine
Step 1 of 1: adenine phosphoribosyltransferase (EC 2.4.2.7). Genes: apt (HLH21_02080, A0A7W4J502)
  AMP + diphosphate = 5-phospho-alpha-D-ribose 1-diphosphate + adenine [RHEA:16609]

Pathway: AMP biosynthesis via salvage pathway (purine metabolism) in Gluconacetobacter johannae.
